# Pentose phosphate pathway - Corynebacterium efficiens
KEGG pathway cef00030
Organism: Corynebacterium efficiens (Prokaryotes > Bacteria > Actinomycetota > Corynebacterium)
Projected from a reference pathway through KEGG orthologs, so not all of it need apply to this organism.
Class: Metabolism > Carbohydrate metabolism

The pentose phosphate pathway is a process of glucose turnover that produces NADPH as reducing equivalents and pentoses as essential parts of nucleotides. There are two different phases in the pathway. One is irreversible oxidative phase in which glucose-6P is converted to ribulose-5P by oxidative decarboxylation, and NADPH is generated. The other is reversible non-oxidative phase in which phosphorylated sugars are interconverted to generate xylulose-5P, ribulose-5P, and ribose-5P. Phosphoribosyl pyrophosphate (PRPP) formed from ribose-5P is an activated compound used in the biosynthesis of histidine and purine/pyrimidine nucleotides. This pathway map also shows the Entner-Doudoroff pathway where 6-P-gluconate is dehydrated and then cleaved into pyruvate and glyceraldehyde-3P.

## Pentose phosphate pathway (Pentose phosphate cycle) (module M00004, complete in this genome)
1) beta-D-Glucose 6-phosphate => D-Glucono-1,5-lactone 6-phosphate. beta-D-Glucose 6-phosphate + NADP+ <=> D-Glucono-1,5-lactone 6-phosphate + NADPH + H+ (R02736, EC 1.1.1.363, 1.1.1.49). Catalysed by glucose-6-phosphate 1-dehydrogenase: CE0542, CE1696. Alternatively: beta-D-Glucose 6-phosphate + NAD+ <=> D-Glucono-1,5-lactone 6-phosphate + NADH + H+ (R10907, EC 1.1.1.363). Catalysed by glucose-6-phosphate 1-dehydrogenase: CE0542, CE1696.
2) D-Glucono-1,5-lactone 6-phosphate => 6-Phospho-D-gluconate. D-Glucono-1,5-lactone 6-phosphate + H2O <=> 6-Phospho-D-gluconate (R02035, EC 3.1.1.31). Catalysed by 6-phosphogluconolactonase: CE1698.
3) 6-Phospho-D-gluconate => D-Ribulose 5-phosphate. 6-Phospho-D-gluconate + NADP+ <=> D-Ribulose 5-phosphate + CO2 + NADPH + H+ (R01528, EC 1.1.1.44). Catalysed by 6-phosphogluconate dehydrogenase: CE1588. Alternatively: 6-Phospho-D-gluconate + NAD+ <=> D-Ribulose 5-phosphate + CO2 + NADH + H+ (R10221, EC 1.1.1.343). Catalysed by 6-phosphogluconate dehydrogenase: CE1588.
4) D-Ribulose 5-phosphate <=> D-Xylulose 5-phosphate (R01529, EC 5.1.3.1). Catalysed by ribulose-phosphate 3-epimerase: CE1717.
5) From the product of step 3: D-Ribulose 5-phosphate <=> D-Ribose 5-phosphate. D-Ribose 5-phosphate <=> D-Ribulose 5-phosphate (R01056, EC 5.3.1.6). Catalysed by ribose 5-phosphate isomerase B: CE2318.
6) D-Ribose 5-phosphate + D-Xylulose 5-phosphate <=> Sedoheptulose 7-phosphate + D-Glyceraldehyde 3-phosphate. Sedoheptulose 7-phosphate + D-Glyceraldehyde 3-phosphate <=> D-Ribose 5-phosphate + D-Xylulose 5-phosphate (R01641, EC 2.2.1.1). Catalysed by transketolase: tkt (CE1694).
7) Sedoheptulose 7-phosphate + D-Glyceraldehyde 3-phosphate <=> D-Erythrose 4-phosphate + D-Fructose 6-phosphate (R08575, EC 2.2.1.2). Catalysed by transaldolase: CE1695.
8) D-Erythrose 4-phosphate + D-Xylulose 5-phosphate <=> D-Fructose 6-phosphate + D-Glyceraldehyde 3-phosphate. D-Fructose 6-phosphate + D-Glyceraldehyde 3-phosphate <=> D-Erythrose 4-phosphate + D-Xylulose 5-phosphate (R01067, EC 2.2.1.1). Catalysed by transketolase: tkt.
9) D-Fructose 6-phosphate <=> alpha-D-Glucose 6-phosphate. alpha-D-Glucose 6-phosphate <=> D-Fructose 6-phosphate (R13199, EC 5.3.1.9). Catalysed by glucose-6-phosphate isomerase: CE0927.
10) alpha-D-Glucose 6-phosphate <=> beta-D-Glucose 6-phosphate (R02739, EC 5.3.1.9). Catalysed by glucose-6-phosphate isomerase: CE0927.

## Formaldehyde assimilation, ribulose monophosphate pathway (module M00345, partly present)
1) D-Ribulose 5-phosphate + Formaldehyde <=> D-arabino-Hex-3-ulose 6-phosphate. Reaction R05338. No gene is listed for this step.
2) D-arabino-Hex-3-ulose 6-phosphate <=> D-Fructose 6-phosphate. Reaction R05339. No gene is listed for this step.
3) D-Fructose 6-phosphate => D-Fructose 1,6-bisphosphate. ATP + D-Fructose 6-phosphate <=> ADP + D-Fructose 1,6-bisphosphate (R00756, EC 2.7.1.11). Catalysed by ATP-dependent phosphofructokinase / diphosphate-dependent phosphofructokinase: CE1348.
4) D-Fructose 1,6-bisphosphate <=> D-Glyceraldehyde 3-phosphate. D-Fructose 1,6-bisphosphate <=> Glycerone phosphate + D-Glyceraldehyde 3-phosphate (R01068, EC 4.1.2.13). Catalysed by fructose-bisphosphate aldolase, class II: fda (CE2601).

## Further reactions
  D-Ribose 5-phosphate <=> 5-Phospho-alpha-D-ribose 1-diphosphate. ATP + D-Ribose 5-phosphate <=> AMP + 5-Phospho-alpha-D-ribose 1-diphosphate (R01049, EC 2.7.6.1). Catalysed by ribose-phosphate pyrophosphokinase: CE1015.
  D-Xylulose 5-phosphate => D-Glyceraldehyde 3-phosphate. D-Xylulose 5-phosphate + Orthophosphate <=> Acetyl phosphate + D-Glyceraldehyde 3-phosphate + H2O (R01621, EC 4.1.2.9). Catalysed by xylulose-5-phosphate/fructose-6-phosphate phosphoketolase: CE0402.
  D-Fructose 6-phosphate <=> D-Fructose 1,6-bisphosphate. Diphosphate + D-Fructose 6-phosphate <=> Orthophosphate + D-Fructose 1,6-bisphosphate (R00764, EC 2.7.1.90). Catalysed by ATP-dependent phosphofructokinase / diphosphate-dependent phosphofructokinase: CE1348.
  D-Fructose 1,6-bisphosphate => D-Fructose 6-phosphate. D-Fructose 1,6-bisphosphate + H2O <=> D-Fructose 6-phosphate + Orthophosphate (R00762, EC 3.1.3.11). Catalysed by fructose-1,6-bisphosphatase II: CE1075.
  alpha-D-Glucose 6-phosphate <=> beta-D-Fructose 6-phosphate (R02740, EC 5.3.1.9). Catalysed by glucose-6-phosphate isomerase: CE0927.
  D-Gluconic acid => 6-Phospho-D-gluconate. ATP + D-Gluconic acid <=> ADP + 6-Phospho-D-gluconate (R01737, EC 2.7.1.12). Catalysed by gluconokinase: CE2384; gluconokinase: CE2840.
  D-Ribose <=> D-Ribose 5-phosphate. ATP + D-Ribose <=> ADP + D-Ribose 5-phosphate (R01051, EC 2.7.1.15). Catalysed by ribokinase: CE1484.
  alpha-D-Ribose 1-phosphate <=> D-Ribose 5-phosphate (R01057, EC 5.4.2.2). Catalysed by phosphoglucomutase: CE2433.
  2-Deoxy-D-ribose 5-phosphate <=> D-Glyceraldehyde 3-phosphate. 2-Deoxy-D-ribose 5-phosphate <=> D-Glyceraldehyde 3-phosphate + Acetaldehyde (R01066, EC 4.1.2.4). Catalysed by deoxyribose-phosphate aldolase: CE0401.
  Deoxyribose <=> 2-Deoxy-D-ribose 5-phosphate. 2-Deoxy-D-ribose 5-phosphate + ADP <=> Deoxyribose + ATP (R02750, EC 2.7.1.15). Catalysed by ribokinase: CE1484.

## Modules complete in this genome
  Pentose phosphate pathway (Pentose phosphate cycle) (M00004)
  PRPP biosynthesis, ribose-5P => PRPP (M00005)
  Pentose phosphate pathway, oxidative phase, glucose-6P => ribulose-5P (M00006)
  Pentose phosphate pathway, non-oxidative phase, fructose-6P => ribose-5P (M00007)
